AGORA2 Methanomassiliicoccus luminyensis B10: Tyrosine metabolism
Organism: Methanomassiliicoccus luminyensis B10
3 reactions and 7 genes.
Reactions are grouped by the subsystem they have in other AGORA2 strains.

1. prephenate dehydrogenase, EC 1.3.1.12
   NAD+ + Prephenate -> 3-(4-hydroxyphenyl)pyruvate + CO2 + NADH  (cytoplasm)
   Genes: g.223963.CDS.21

2. Tyrosine Transaminase, EC 2.6.1.1, 2.6.1.5, 2.6.1.57, 2.6.1.9
   2-Oxoglutarate + L-tyrosine <-> 3-(4-hydroxyphenyl)pyruvate + L-glutamate  (cytoplasm)
   Genes: g.223963.CDS.1618 or g.223963.CDS.1000 or g.223963.CDS.1985 or g.223963.CDS.1730 or g.223963.CDS.1914 or (g.223963.CDS.843 and unknown gene)

3. PrephenateNADP+ oxidoreductase(decarboxylating), EC 1.3.1.13
   NADP+ + Prephenate -> 3-(4-hydroxyphenyl)pyruvate + CO2 + NADPH  (cytoplasm)
   Genes: g.223963.CDS.21

Genes: g.223963.CDS.21, g.223963.CDS.1618, g.223963.CDS.1000, g.223963.CDS.1985, g.223963.CDS.1730, g.223963.CDS.1914, g.223963.CDS.843